Cell wall biosynthesis in Peptoniphilus phoceensis SIT15
Subsystem of AGORA2 Peptoniphilus phoceensis SIT15, a genome-scale metabolic model of Peptoniphilus phoceensis SIT15, version 2.01. It holds 50 reactions and 18 genes.
Reactions are grouped by the subsystem they have in other AGORA2 strains.

- N-Acetyl-D-glucosamine(anhydrous)N-Acetylmuramyl-tripeptide + H2O => L-alanine-D-glutamate-meso-2,6-diaminoheptanedioate + N-Acetyl-D-glucosamine(anhydrous)N-Acetylmuramic acid in the cytoplasm. N-Acetyl-D-glucosamine(anhydrous)N-Acetylmuramyl-tripeptide amidase, encoded by BN3657_RS05500 or BN3657_RS05245.
- N-Acetyl-D-glucosamine(anhydrous)N-Acetylmuramyl-tetrapeptide + H2O => L-alanine-D-glutamate-meso-2,6-diaminoheptanedioate-D-alanine + N-Acetyl-D-glucosamine(anhydrous)N-Acetylmuramic acid in the cytoplasm. N-Acetyl-D-glucosamine(anhydrous)N-Acetylmuramyl-tetrapeptide amidase, encoded by BN3657_RS05500 or BN3657_RS05245.
- L-alanine-D-glutamate <=> L-alanine-L-glutamate in the cytoplasm. L-alanyl-gamma-glutamate epimerase (EC 5.1.1.20), encoded by BN3657_RS01695.
- 1,6-anhydrous-N-Acetylmuramyl-tripeptide + H2O => L-alanine-D-glutamate-meso-2,6-diaminoheptanedioate + 1,6-anhydrous-N-Acetylmuramate in the cytoplasm. anhydrous-N-Acetylmuramyl-tripeptide amidase, encoded by BN3657_RS05245 or BN3657_RS05500.
- 1,6-anhydrous-N-Acetylmuramyl-tetrapeptide + H2O => L-alanine-D-glutamate-meso-2,6-diaminoheptanedioate-D-alanine + 1,6-anhydrous-N-Acetylmuramate in the cytoplasm. anhydrous-N-Acetylmuramyl-tetrapeptide amidase, encoded by BN3657_RS05245 or BN3657_RS05500.
- N-Acetyl-beta-D-mannosaminyl-1,4-N-acetyl-D- glucosaminyldiphosphoundecaprenol + 45 CDPglycerol <=> 45 CMP + 45 H+ + Prenol-45n teichoic acid in the cytoplasm. CDP-glycerol polyglycerophosphate glycerophosphotransferase, no gene assigned.
- 45 D-alanine + 45 ATP + Prenol-45n teichoic acid => 45 AMP + 45 H2O + 45 Diphosphate + Prenol-45n teichoic acid-alanine substituted in the cytoplasm. D-alanine-polyphosphoribitol ligase, no gene assigned.
- Peptidoglycan polymer (n-1 subunits) + Prenol-45n teichoic acid-alanine substituted <=> glycerol teichoic acid (n=45), linked, D-ala substituted + Undecaprenyl phosphate in the cytoplasm. Teichoic acid D-alanine substituted export, no gene assigned.
- UDP-N-acetyl-alpha-D-glucosamine(2-) + Undecaprenyl phosphate => UMP + Undecaprenyl diphospho N-acetyl-glucosamine in the cytoplasm. UDP-N-acetylglucosamine:undecaprenylphosphate N-acetylglucosamine -1-phosphate transferase (EC 2.7.8.33), encoded by BN3657_RS04695.
- H2O + 30 UDP-N-acetyl-D-galactosamine(2-) + 30 UDPglucose <=> minor teichoic acid (acetylgalactosamine glucose phosphate, n=30) + 30 UDP + 30 UMP in the cytoplasm. Minor teichoic acid synthesis (n=30), no gene assigned.
- 45 UDP-N-acetyl-D-galactosamine(2-) + 45 UDP-D-glucuronate <=> 45 H+ + teichuronic acid (GlcA + GalNac, 45 repeating unit) + 45 UDP + 45 UMP in the cytoplasm. teichuronic acid n=45 unlinked GalNAc-GlcA repeated, no gene assigned.
- UDP-N-acetylmuramoyl-L-alanyl-gamma-D-glutamyl-L-lysyl-D-alanyl-D-alanine + Undecaprenyl phosphate => Undecaprenyl-diphospho-N-acetylmuramoyl-L-alanyl-gamma-D-glutamyl-L-lysyl-D-alanyl-D-alanine + UMP in the cytoplasm. phospho-N-acetylmuramoyl-pentapeptide-transferase (gamma-glutamate) (EC 2.7.8.13), encoded by BN3657_RS05960.
- Undecaprenyl-diphospho-N-acetylmuramoyl-L-alanyl-gamma-D-glutamyl-L-lysyl-D-alanyl-D-alanine + UDP-N-acetyl-alpha-D-glucosamine(2-) => H+ + Undecaprenyl-diphospho-N-acetylmuramoyl-(N-acetylglucosamine)-L-alanyl-gamma-D-glutamyl-L-lysyl-D-alanyl-D-alanine + UDP in the cytoplasm. UDP-N-acetylglucosamine-N-acetylmuramyl-(pentapeptide)pyrophosphoryl-undecaprenol N-acetylglucosamine transferase (EC 2.4.1.227), encoded by BN3657_RS05975.
- Undecaprenyl phosphate + UDP-N-acetylmuramoyl-L-alanyl-D-glutamyl-meso-2,6-diaminopimeloyl-D-alanyl-D-alanine => Undecaprenyl-diphospho-N-acetylmuramoyl-L-alanyl-D-glutamyl-meso-2,6-diaminopimeloyl-D-alanyl-D-alanine + UMP in the cytoplasm. phospho-N-acetylmuramoyl-pentapeptide-transferase (meso-2,6-diaminopimelate) (EC 2.7.8.13), encoded by BN3657_RS05960.
- UDP-N-acetyl-alpha-D-glucosamine(2-) + Undecaprenyl-diphospho-N-acetylmuramoyl-L-alanyl-D-glutamyl-meso-2,6-diaminopimeloyl-D-alanyl-D-alanine => H+ + Undecaprenyl-diphospho-N-acetylmuramoyl-(N-acetylglucosamine)-L-ala-D-glu-meso-2,6-diaminopimeloyl-D-ala-D-ala + UDP in the cytoplasm. UDP-N-acetylglucosamine-N-acetylmuramyl-(pentapeptide)pyrophosphoryl-undecaprenol N-acetylglucosamine transferase (EC 2.4.1.227), encoded by BN3657_RS05975.
- Peptidoglycan polymer (n-1 subunits) + H+ + Undecaprenyl-diphospho-N-acetylmuramoyl-(N-acetylglucosamine)-L-ala-D-glu-meso-2,6-diaminopimeloyl-D-ala-D-ala => Peptidoglycan polymer (n subunits) + CO2 + Undecaprenyl diphosphate in the cytoplasm. Peptidoglycan subunit synthesis, encoded by BN3657_RS04995 or BN3657_RS01330.
- H2O + Undecaprenyl diphosphate => H+ + phosphate + Undecaprenyl phosphate in the cytoplasm. undecaprenyl-diphosphatase (EC 3.6.1.27), encoded by BN3657_RS03650.
- Peptidoglycan polymer (n-1 subunits) + Prenol-45n teichoic acid-glucose substituted <=> glycerol teichoic acid (n=45), linked, glucose substituted + Undecaprenyl phosphate in the cytoplasm. Teichoic acid glucose substituted export, no gene assigned.
- Peptidoglycan polymer (n-1 subunits) + Prenol-45n teichoic acid <=> glycerol teichoic acid (n=45), linked, unsubstituted + Undecaprenyl phosphate in the cytoplasm. Teichoic acid unsubstituted export, no gene assigned.
- Prenol-45n teichoic acid + 45 UDPglucose <=> 45 H+ + Prenol-45n teichoic acid-glucose substituted + 45 UDP in the cytoplasm. Polyglycerol-phosphate alpha-glucosyltransferase, encoded by BN3657_RS07670.
- CDPglycerol + H2O => CMP + Glycerol 3-phosphate + 2 H+ in the cytoplasm. CDPglycerol phosphoglycerohydrolase, no gene assigned.
- Acetyl-CoA + D-Glucosamine 1-phosphate => N-Acetyl-D-glucosamine 1-phosphate + CoA + H+ in the cytoplasm. glucosamine-1-phosphate N-acetyltransferase (EC 2.3.1.157), encoded by BN3657_RS01490 and BN3657_RS01490.
- H2O + two disacharide linked murein units, pentapeptide crosslinked tetrapeptide (A2pm->D-ala) (middle of chain) <=> D-alanine + two disacharide linked murein units, tetrapeptide corsslinked tetrapeptide (A2pm->D-ala) (middle of chain) in the cytoplasm. murein D,D-carboxypeptidase (murein5px4p) (periplasm), encoded by BN3657_RS03350.
- H2O + two linked disacharide pentapeptide and tetrapeptide murein units (uncrosslinked, middle of chain) <=> D-alanine + two linked disacharide tetrapeptide murein units (uncrosslinked, middle of chain) in the cytoplasm. murein D,D-carboxypeptidase (murein5p4p) (periplasm), encoded by BN3657_RS03350.
- 24 D-alanine + 24 ATP + Stearoyllipoteichoic acid (n=24), linked, unsubstituted => 24 AMP + 24 H2O + 24 Diphosphate + Stearoyllipoteichoic acid (n=24), linked, D-alanine substituted in the cytoplasm. Stearoyl-lipoteichoic acid synthesis n=24 unlinked D-alanine substituted, no gene assigned.
- H2O + two disacharide linked murein units, tetrapeptide corsslinked tetrapeptide (A2pm->D-ala) (middle of chain) <=> two linked disacharide tetrapeptide murein units (uncrosslinked, middle of chain) in the cytoplasm. murein D,D-endopeptidase (murein4px4p) (periplasm), encoded by BN3657_RS03350.
- H2O + three disacharide linked murein units (tetrapeptide crosslinked tetrapeptide (A2pm->D-ala) & tetrapeptide corsslinked tetrapepti... <Preview truncated at 128 characters> <=> three disacharide linked murein units (tetrapeptide crosslinked tetrapeptide (A2pm->D-ala), one uncrosslinked tetrapaptide) (mid... <Preview truncated at 128 characters> in the cytoplasm. murein D,D-endopeptidase (murein4px4px4p) (periplasm), encoded by BN3657_RS03350.
- D-Glucosamine 1-phosphate <=> D-Glucosamine 6-phosphate in the cytoplasm. phosphoglucosamine mutase (EC 5.4.2.10), encoded by BN3657_RS05260.
- 1,2-Diacyl-sn-glycerol (dioctadecanoyl, n-C18:0) + UDPglucose => H+ + Monoglucosyl-1,2 distearoylglycerol + UDP in the cytoplasm. Stearoyl-UDP-glucosyltransferase monoglucosyl, no gene assigned.
- Monoglucosyl-1,2 distearoylglycerol + UDPglucose => Diglucosyl-1,2 distearoylglycerol + H+ + UDP in the cytoplasm. Stearoyl-UDP-glucosyltransferase diglucosyl, no gene assigned.
- 24 CDPglycerol + Diglucosyl-1,2 distearoylglycerol <=> 24 CMP + 24 H+ + Stearoyllipoteichoic acid (n=24), linked, unsubstituted in the cytoplasm. stearoyl-lipoteichoic acid synthesis (n=24), linked, unsubstituted (EC 2.7.8.12), no gene assigned.
- Stearoyllipoteichoic acid (n=24), linked, unsubstituted + 24 UDPglucose <=> 24 H+ + Stearoyllipoteichoic acid (n=24), linked, glucose substituted + 24 UDP in the cytoplasm. Stearoyl-lipoteichoic acsd synthesis n=24 linked glucose substituted, encoded by BN3657_RS07670.
- Stearoyllipoteichoic acid (n=24), linked, unsubstituted + 24 UDP-N-acetyl-alpha-D-glucosamine(2-) <=> 24 H+ + Stearoyllipoteichoic acid (n=24), linked, N-acetyl-D-glucosamine + 24 UDP in the cytoplasm. stearoyl-lipoteichoic acid synthesis (n=24), linked, N-acetylglucosamine substituted (EC 2.7.8.-), encoded by BN3657_RS04695.
- Myristoyllipoteichoic acid (n=24), linked, unsubstituted + 24 UDPglucose <=> 24 H+ + Myristoyllipoteichoic acid (n=24), linked, glucose substituted + 24 UDP in the cytoplasm. Myristoyl-lipoteichoic acid synthesis n=24 linked glucose substituted, encoded by BN3657_RS07670.
- Palmitoyllipoteichoic acid (n=24), linked, unsubstituted + 24 UDPglucose <=> 24 H+ + Palmitoyllipoteichoic acid (n=24), linked, glucose substituted + 24 UDP in the cytoplasm. Palmitoyl-lipoteichoic acid synthesis n=24 linked glucose substituted, encoded by BN3657_RS07670.
- Isotetradecanoyllipoteichoic acid (n=24), linked, unsubstituted + 24 UDPglucose <=> 24 H+ + Isotetradecanoyllipoteichoic acid (n=24), linked, glucose substituted + 24 UDP in the cytoplasm. Isotetradecanoyl-lipoteichoic acid synthesis n=24 linked glucose substituted, encoded by BN3657_RS07670.
- Isohexadecanoyllipoteichoic acid (n=24), linked, unsubstituted + 24 UDPglucose <=> 24 H+ + Isohexadecanoyllipoteichoic acid (n=24), linked, glucose substituted + 24 UDP in the cytoplasm. Isohexadecanoyl-lipoteichoic acid synthesis n=24 linked glucose substituted, encoded by BN3657_RS07670.
- Myristoyllipoteichoic acid (n=24), linked, unsubstituted + 24 UDP-N-acetyl-alpha-D-glucosamine(2-) <=> 24 H+ + Myristoyllipoteichoic acid (n=24), linked, N-acetyl-D-glucosamine + 24 UDP in the cytoplasm. myristoyl-lipoteichoic acid synthesis (n=24), linked, N-acetylglucosamine substituted (EC 2.7.8.-), encoded by BN3657_RS04695.
- Palmitoyllipoteichoic acid (n=24), linked, unsubstituted + 24 UDP-N-acetyl-alpha-D-glucosamine(2-) <=> 24 H+ + Palmitoyllipoteichoic acid (n=24), linked, N-acetyl-D-glucosamine + 24 UDP in the cytoplasm. palmitoyl-lipoteichoic acid synthesis (n=24), linked, N-acetylglucosamine substituted (EC 2.7.8.-), encoded by BN3657_RS04695.
- Anteisopentadecanoyllipoteichoic acid (n=24), linked, unsubstituted + 24 UDP-N-acetyl-alpha-D-glucosamine(2-) <=> Anteisopentadecanoyllipoteichoic acid (n=24), linked, N-acetyl-D-glucosamine + 24 H+ + 24 UDP in the cytoplasm. anteisopentadecanoyl-lipoteichoic acid synthesis (n=24), linked, N-acetylglucosamine substituted (EC 2.7.8.-), encoded by BN3657_RS04695.
- Isotetradecanoyllipoteichoic acid (n=24), linked, unsubstituted + 24 UDP-N-acetyl-alpha-D-glucosamine(2-) <=> 24 H+ + Isotetradecanoyllipoteichoic acid (n=24), linked, N-acetyl-D-glucosamine + 24 UDP in the cytoplasm. isotetradecanoyl-lipoteichoic acid synthesis (n=24), linked, N-acetylglucosamine substituted (EC 2.7.8.-), encoded by BN3657_RS04695.
- Isopentadecanoyllipoteichoic acid (n=24), linked, unsubstituted + 24 UDP-N-acetyl-alpha-D-glucosamine(2-) <=> 24 H+ + Isopentadecanoyllipoteichoic acid (n=24), linked, N-acetyl-D-glucosamine + 24 UDP in the cytoplasm. isopentadecanoyl-lipoteichoic acid synthesis (n=24), linked, N-acetylglucosamine substituted (EC 2.7.8.-), encoded by BN3657_RS04695.
- Isohexadecanoyllipoteichoic acid (n=24), linked, unsubstituted + 24 UDP-N-acetyl-alpha-D-glucosamine(2-) <=> 24 H+ + Isohexadecanoyllipoteichoic acid (n=24), linked, N-acetyl-D-glucosamine + 24 UDP in the cytoplasm. isohexadecanoyl-lipoteichoic acid synthesis (n=24), linked, N-acetylglucosamine substituted (EC 2.7.8.-), encoded by BN3657_RS04695.
- D-Alanyl-D-alanine + ATP + UDP-N-acetylmuramoyl-L-alanyl-gamma-D-glutamyl-L-lysine <=> ADP + H+ + phosphate + UDP-N-acetylmuramoyl-L-alanyl-gamma-D-glutamyl-L-lysyl-D-alanyl-D-alanine in the cytoplasm. UDP-N-acetylmuramoyl-L-alanyl-D-glutamyl-L-lysine:alanyl-D-alanine, encoded by BN3657_RS00205.
- H+ + NADPH + UDP-N-acetyl-3-O-(1-carboxyvinyl)-D-glucosamine => NADP+ + UDP-N-acetylmuramate in the cytoplasm. UDP-N-acetylenolpyruvoylglucosamine reductase (EC 1.1.1.158), encoded by BN3657_RS04455.
- L-alanine + ATP + UDP-N-acetylmuramate => ADP + H+ + phosphate + UDP-N-acetylmuramoyl-L-alanine in the cytoplasm. UDP-N-acetylmuramoyl-L-alanine synthetase (EC 6.3.2.8), encoded by BN3657_RS05685.
- ATP + D-Glutamate + UDP-N-acetylmuramoyl-L-alanine => ADP + H+ + phosphate + UDP-N-acetylmuramoyl-L-alanyl-D-glutamate in the cytoplasm. UDP-N-acetylmuramoyl-L-alanyl-D-glutamate synthetase (EC 6.3.2.9), encoded by BN3657_RS05965.
- meso-2,6-Diaminoheptanedioate + ATP + UDP-N-acetylmuramoyl-L-alanyl-D-glutamate => ADP + H+ + phosphate + UDP-N-acetylmuramoyl-L-alanyl-D-gamma-glutamyl-meso-2,6-diaminopimelate in the cytoplasm. UDP-N-acetylmuramoyl-L-alanyl-D-glutamyl-meso-2,6-diaminopimelate synthetase (EC 6.3.2.13), encoded by BN3657_RS05900.
- D-Alanyl-D-alanine + ATP + UDP-N-acetylmuramoyl-L-alanyl-D-gamma-glutamyl-meso-2,6-diaminopimelate => ADP + H+ + phosphate + UDP-N-acetylmuramoyl-L-alanyl-D-glutamyl-meso-2,6-diaminopimeloyl-D-alanyl-D-alanine in the cytoplasm. UDP-N-acetylmuramoyl-L-alanyl-D-glutamyl-meso-2,6-diaminopimeloyl-D-alanyl-D-alanine synthetase (EC 6.3.2.15), encoded by BN3657_RS00205.
- 2-Octaprenyl-6-methoxy-1,4-benzoquinone + S-Adenosyl-L-methionine => 2-Octaprenyl-3-methyl-6-methoxy-1,4-benzoquinone + S-Adenosyl-L-homocysteine + H+ in the cytoplasm. URFGTT (EC 2.1.1.-), no gene assigned.

Genes: BN3657_RS04695, BN3657_RS05500, BN3657_RS05245, BN3657_RS01695, BN3657_RS01490, BN3657_RS03350, BN3657_RS05960, BN3657_RS04995, BN3657_RS01330, BN3657_RS05260, BN3657_RS07670, BN3657_RS05900, BN3657_RS00205, BN3657_RS05975, BN3657_RS05965, BN3657_RS05685, BN3657_RS04455, BN3657_RS03650